L-serine biosynthesis in Tuwongella immobilis

Class: Amino-acid biosynthesis. Proteins placed by automatic annotation (unreviewed entries).

Sub-pathway: L-serine from 3-phospho-D-glycerate
Step 1 of 3: phosphoglycerate dehydrogenase (EC 1.1.1.95); 2-oxoglutarate reductase (EC 1.1.1.399). Genes: GMBLW1_03660 (A0A6C2YQC1)
  (2R)-3-phosphoglycerate + NAD(+) = 3-phosphooxypyruvate + NADH + H(+) [RHEA:12641]
  (R)-2-hydroxyglutarate + NAD(+) = 2-oxoglutarate + NADH + H(+) [RHEA:49612]
